L-threonine biosynthesis in Citrus sinensis

Class: Amino-acid biosynthesis. Proteins placed by automatic annotation (unreviewed entries).

Sub-pathway: L-threonine from L-aspartate
Step 1 of 5: aspartate kinase (EC 2.7.2.4). Genes: CISIN_1g020132mg (A0A067DHF8), CISIN_1g008621mg (A0A067DKP2)
  L-aspartate + ATP = 4-phospho-L-aspartate + ADP [RHEA:23776]
Step 2 of 5: aspartate-semialdehyde dehydrogenase (EC 1.2.1.11). Genes: CISIN_1g017153mg (A0A067F0C7)
  L-aspartate 4-semialdehyde + phosphate + NADP(+) = 4-phospho-L-aspartate + NADPH + H(+) [RHEA:24284]
Step 3 of 5: homoserine dehydrogenase (EC 1.1.1.3). Genes: CISIN_1g035486mg (A0A067D4P9), CISIN_1g040627mg (A0A067H4W9)
  L-homoserine + NADP(+) = L-aspartate 4-semialdehyde + NADPH + H(+) [RHEA:15761]
Step 4 of 5: homoserine kinase (EC 2.7.1.39). Genes: CISIN_1g017756mg (A0A067FYW9), A0A097PK78
  L-homoserine + ATP = O-phospho-L-homoserine + ADP + H(+) [RHEA:13985]
Step 5 of 5: threonine synthase (EC 4.2.3.1). Genes: CISIN_1g009957mg (A0A067DZB9), CISIN_1g009781mg (A0A067FCR2)
  O-phospho-L-homoserine + H2O = L-threonine + phosphate [RHEA:10840]
